Fatty acid beta-oxidation in Singulisphaera acidiphila DSM 18658

Class: Lipid metabolism. Proteins placed by automatic annotation (unreviewed entries).

Member: 3-hydroxyacyl-CoA dehydrogenase (EC 1.1.1.35). Genes: Sinac_3405 (L0DG66)
  a (3S)-3-hydroxyacyl-CoA + NAD(+) = a 3-oxoacyl-CoA + NADH + H(+) [RHEA:22432]
